UMP biosynthesis via de novo pathway in Clostridium taeniosporum

Class: Pyrimidine metabolism. Proteins placed by automatic annotation (unreviewed entries).

Sub-pathway: (S)-dihydroorotate from bicarbonate
Step 1 of 3: carbamoyl-phosphate synthase (glutamine-hydrolyzing) (EC 6.3.5.5); glutaminase (EC 3.5.1.2). Genes: carA (BGI42_00260, A0A1D7XG31)
  hydrogencarbonate + L-glutamine + 2 ATP + H2O = carbamoyl phosphate + L-glutamate + 2 ADP + phosphate + 2 H(+) [RHEA:18633]
  L-glutamine + H2O = L-glutamate + NH4(+) [RHEA:15889]
Step 1 of 3: carbamoyl-phosphate synthase (glutamine-hydrolyzing) (EC 6.3.5.5); carbamoyl-phosphate synthase (ammonia) (EC 6.3.4.16). Genes: carB (BGI42_00265, A0A1D7XFY8)
  hydrogencarbonate + L-glutamine + 2 ATP + H2O = carbamoyl phosphate + L-glutamate + 2 ADP + phosphate + 2 H(+) [RHEA:18633]
  hydrogencarbonate + NH4(+) + 2 ATP = carbamoyl phosphate + 2 ADP + phosphate + 2 H(+) [RHEA:18029]
Step 2 of 3: aspartate carbamoyltransferase (EC 2.1.3.2). Genes: pyrB (BGI42_10230, A0A1D7XL78)
  carbamoyl phosphate + L-aspartate = N-carbamoyl-L-aspartate + phosphate + H(+) [RHEA:20013]

Sub-pathway: orotate from (S)-dihydroorotate (NAD(+) route)
Step 1 of 1: dihydroorotate dehydrogenase (NAD(+)) (EC 1.3.1.14). Genes: BGI42_03070 (A0A1D7XHC3)
  (S)-dihydroorotate + NAD(+) = orotate + NADH + H(+) [RHEA:13513]
Step 1 of 1: dihydroorotate dehydrogenase (NAD(+)) (EC 1.3.1.14). Genes: pyrD (BGI42_10205, A0A1D7XL80)
  (S)-dihydroorotate + NAD(+) = orotate + NADH + H(+) [RHEA:13513]
  (S)-dihydroorotate + A = orotate + AH2 [RHEA:18073]

Sub-pathway: UMP from orotate
Step 1 of 2: orotate phosphoribosyltransferase (EC 2.4.2.10). Genes: pyrE (BGI42_10200, A0A1D7XLL6)
  orotidine 5'-phosphate + diphosphate = orotate + 5-phospho-alpha-D-ribose 1-diphosphate [RHEA:10380]
Step 2 of 2: orotidine-5'-phosphate decarboxylase (EC 4.1.1.23). Genes: pyrF (BGI42_10215, A0A1D7XL52)
  orotidine 5'-phosphate + H(+) = UMP + CO2 [RHEA:11596]

Not placed at a step:
Other members. Genes: pyrK (BGI42_10210, A0A1D7XL64)
